Organism: Rattus norvegicus

Inferred computationally, by protein orthology, from the curated human pathway; names of forms and residue numbers follow that pathway's proteins.

Steps in order:

(1) TNF-α is cleaved by ADAM17 (TACE)
TNF(1-233) trimer [plasma membrane] -> TNF(1-76) trimer [plasma membrane] + TNF-α trimer, soluble form [extracellular region]
Catalysed by: ADAM17 [plasma membrane], metalloendopeptidase activity (EC 3.4.24.-)
Where:
  TNF(1-233) trimer = complex of 3 TNF(1-233)
  TNF(1-76) trimer = complex of 3 TNF(1-76)
  TNF-α trimer, soluble form = complex of 3 TNF(77-233)
  ADAM17 = complex of ADAM17(215-824) (Adam17), Zn2+
References, PMID: 15556967, 8679576, 9435233, 22479555, 8521496
Followed by: step 2, step 3, step 4

(2) Soluble TNF-α binds TNFR1
TNF-α trimer, soluble form [extracellular region] + TNFRSF1A:BAG4 [plasma membrane] -> 3 A0A8I6AP78 [cytosol] + soluble TNF-α:TNFR1 [plasma membrane]
Where:
  TNFRSF1A:BAG4 = complex of 3 A0A8I6AP78, 3 Tnfrsf1a
  soluble TNF-α:TNFR1 = complex of TNF-α trimer, soluble form, 3 Tnfrsf1a
References, PMID: 23815148, 12748303, 11527400, 17641854, 2848815, 10799310, 11909948, 24737427, 14759524, 21689905, 12944486, 10875917, 8387891, 9915703, 12706861, 23190898
Followed by: step 6
Leads on, in another pathway, to: TNF-α:TNFR1 binds DENN/MADD; TNF-α:TNFR1 binds NSMAF

(3) TNF-alpha inhibitors bind to soluble TNF trimer
TNF-α trimer, soluble form + TNF-alpha inhibitors -> TNF-alpha inhibitors:TNF-alpha trimer, soluble form
Compartment: extracellular region
Where:
  TNF-alpha inhibitors = any of adalimumab (4860), certolizumab pegol (6774), etanercept (6789), golimumab (6776), infliximab (5004)
  TNF-alpha inhibitors:TNF-alpha trimer, soluble form = complex of TNF-α trimer, soluble form, TNF-alpha inhibitors
References, PMID: 17636564, 22649027, 21091114, 15370396

(4) TNF-alpha inhibitors bind to TNF(1-233) trimer
TNF(1-233) trimer [plasma membrane] + TNF-alpha inhibitors [extracellular region] -> TNF-alpha inhibitors:TNF(1-233) trimer [plasma membrane]
Where:
  TNF-alpha inhibitors:TNF(1-233) trimer = complex of TNF(1-233) trimer, TNF-alpha inhibitors
References, PMID: 17636564, 22649027, 21091114, 15370396

(5) Membrane-anchored TNF-α binds TNFR1
TNF(1-233) trimer [plasma membrane] + TNFRSF1A:BAG4 [plasma membrane] -> 3 A0A8I6AP78 [cytosol] + TNF-α:TNFR1 [plasma membrane]
Where:
  TNF-α:TNFR1 = complex of TNF(1-233) trimer, 3 Tnfrsf1a
References, PMID: 8679576, 2848815, 15450251, 23557269, 18550789
Followed by: step 6
Leads on, in another pathway, to: TNF-α:TNFR1 binds DENN/MADD; TNF-α:TNFR1 binds NSMAF

(6) TNF:TNFR1 binds TRADD, TRAF2 and RIPK1
3 TRAF2 [cytosol] + TNF-α trimer:TNFR1 trimer [plasma membrane] + 3 TRADD [cytosol] + RIPK1 [cytosol] -> TNF-α:TNFR1:TRADD:RIPK1:TRAF2 [plasma membrane]
Where:
  TNF-α trimer:TNFR1 trimer = any of TNF-α:TNFR1, soluble TNF-α:TNFR1
  TNF-α:TNFR1:TRADD:RIPK1:TRAF2 = complex of 3 TRAF2, TNF-α trimer:TNFR1 trimer, 3 TRADD, RIPK1
References, PMID: 12887920, 7758105, 20385093
Leads on, in another pathway, to: TRADD:TRAF2:RIP1 dissociates from TNF-α:TNFR1; TNF:TNFR1:TRADD:TRAF2:RIPK1 recruits BIRC2/3 (cIAP1/2)

Members (sub-pathways included) (62): 4860, 5004, 6774, 6776, 6789, A0A8I6AL23, A0A8I6AP78, Adam17, Birc2, Casp8, Cflar, Chuk, Clip3, Cyld, D4A4T0, F7FLN8, Fadd, Ikbkb, Ikbke, Ikbkg, Madd, Map3k7, Mapkapk2, Mib2, Nsmaf, Optn, Otud1, Otud7b, Otulin, Rack1, Rbck1, Ripk1, Rnf31, Rps27a, Sharpin, Smpd2, Smpd3, Spata2, Sppl2a, Sppl2b, Tab1, Tab2, Tab3, Tax1bp1, Tbk1, Tnf, Tnfrsf1a, Tradd, Traf1, Traf2, Uba52, Ubb, Ubc, Ube2d1, Ube2d2, Ube2d3, Ube2l3, Ulk1, Usp2, Usp21, Usp4, Xiap

These steps make up the pathway: TNF signaling
Reactome R-RNO-75893; GO: tumor necrosis factor-mediated signaling pathway (GO:0033209)

Parent pathway: Death Receptor Signaling
Child pathways:
- TNFR1-mediated ceramide production
- TNFR1-induced proapoptotic signaling
- TNFR1-induced NF-kappa-B signaling pathway
- Regulation of TNFR1 signaling

References, PMID: 21235526, 9620659, 2258696, 1697688, 23410748, 24098568, 19498109, 8657285, 11435466, 2119829, 16987412, 12181749, 19683492, 7531702, 9217161, 19416807, 22274400, 12887920, 21737330, 12861043, 21157428, 8663014, 23202447, 20951169, 20308068, 9933632, 19524512, 1709737, 19524513, 10669637, 12620239, 15209560, 12040173, 26990987